MapMan bin: Protein biosynthesis > organelle machinery > plastidial ribosome > small ribosomal subunit proteome > component psRPS2
Species: Lactuca sativa
Database: MapMan bin assignment (PLAZA 5.0)
Identifier: 17.7.2.2.2
Parent bin: Protein biosynthesis > organelle machinery > plastidial ribosome > small ribosomal subunit proteome

Genes assigned to this bin (2):
- Lsat_1_v5_gn_0_46600
- Lsat_1_v5_gn_8_19261
